AGORA2 Eggerthella lenta W1BHI6: genome-scale metabolic model of Eggerthella lenta W1BHI6 (version 2.01)
AGORA2 reconstructs the metabolism of human-associated microbes: drafts from KBase/ModelSEED refined with the DEMETER pipeline (Heinken et al. 2023, PMID 36658342).

The model has 1134 reactions, 1159 metabolites and 1306 genes. Metabolites by compartment: cytosol 1060, extracellular space 99.

Subsystems (reactions, genes):
- Glycerophospholipid metabolism: 149, 48
- Exchange/demand reaction: 108, 200
- Transport, extracellular: 103, 128
- Fatty acid synthesis: 96, 32
- Cell wall biosynthesis: 63, 72
- Nucleotide interconversion: 49, 46
- Valine, leucine, and isoleucine metabolism: 25, 32
- Ubiquinone and other terpenoid-quinone biosynthesis: 24, 10
- Arginine and proline metabolism: 23, 48
- Folate metabolism: 21, 22
- Glycolysis/gluconeogenesis: 21, 40
- Peptide metabolism: 18, 8
- Xenobiotics metabolism: 17, 14
- Terpenoid backbone biosynthesis: 17, 20
- Pyruvate metabolism: 16, 40
- Histidine metabolism: 16, 32
- Aminosugar metabolism: 15, 36
- Citric acid cycle: 15, 78
- Methionine and cysteine metabolism: 14, 28
- Glycine, serine, alanine, and threonine metabolism: 14, 36
- Reactions with no subsystem: 14, 108
- NAD metabolism: 13, 20
- Purine catabolism: 12, 22
- Phenylalanine metabolism: 12, 26
- CoA synthesis: 11, 22
- Purine synthesis: 11, 20
- Flavonoid, isoflavonoid, and polyphenol metabolism: 11, 10
- Pentose phosphate pathway: 11, 22
- Pyrimidine catabolism: 10, 10
- Propanoate metabolism: 9, 28
- Thiamine metabolism: 9, 22
- Fructose and mannose metabolism: 9, 18
- Pyrimidine synthesis: 9, 42
- Pentose and glucuronate interconversions: 8, 30
- Vitamin B12 metabolism: 8, 4
- Miscellaneous: 8, 10
- Glutamate metabolism: 8, 16
- Glyoxylate and dicarboxylate metabolism: 7, 52
- Tyrosine metabolism: 7, 14
- Vitamin B6 metabolism: 7, 14
- Tryptophan metabolism: 6, 6
- Beta-alanine metabolism: 6, 10
- Urea cycle: 6, 18
- Alanine and aspartate metabolism: 6, 14
- Wood-Ljungdahl Pathway: 6, 0
- Fatty acid oxidation: 5, 12
- Cholesterol metabolism: 5, 6
- Unassigned: 5, 8
- Lysine metabolism: 4, 8
- Glutathione metabolism: 4, 10
- Nucleotide sugar metabolism: 4, 14
- Vitamin B2 metabolism: 4, 8
- Others: 3, 10
- Nucleotide salvage pathway: 3, 6
- Vitamin A metabolism: 3, 4
- Sulfur metabolism: 3, 10
- Starch and sucrose metabolism: 3, 4
- Zeatin biosynthesis: 2, 2
- Tetrahydrobiopterin metabolism: 2, 6
- Atrazine degradation: 2, 6
- Heme synthesis: 2, 6
- Galactose metabolism: 2, 8
- Lipopolysaccharide biosynthesis: 2, 4
- Histone phosphorylation: 2, 4
- Limonene and pinene degradation: 2, 2
- ROS detoxification: 2, 4
- Carbon fixation pathways in prokaryotes: 1, 6
- Plant polysaccharide degradation: 1, 2
- Butanoate metabolism: 1, 6
- Biotin metabolism: 1, 8
- Aminobenzoate degradation: 1, 2
- Benzoate degradation: 1, 4
- Squalene and cholesterol synthesis: 1, 2
- Ascorbate and aldarate metabolism: 1, 4
- tRNA Charging: 1, 2
- Geraniol degradation: 1, 2
- Nitrogen metabolism: 1, 2
- Arachidonic acid metabolism: 1, 2
- Naphthalene degradation: 1, 2
- Inositol phosphate metabolism: 1, 4
- Cyanoamino acid metabolism: 1, 2
- Oxidative phosphorylation: 1, 2
- Carbon fixation in photosynthetic organisms: 1, 2
- Isoquinoline alkaloid biosynthesis: 1, 2
- Selenoamino acid metabolism: 1, 4
- Methane metabolism: 1, 2
- Taurine and hypotaurine metabolism: 1, 2
- Bile acid synthesis: 1, 2